Methylglyoxal degradation in Shewanella woodyi ATCC 51908

Class: Secondary metabolite metabolism. Proteins placed by automatic annotation (unreviewed entries).

Sub-pathway: (R)-lactate from methylglyoxal
Step 1 of 2: lactoylglutathione lyase (EC 4.4.1.5). Genes: Swoo_2563 (B1KGX1)
  (R)-S-lactoylglutathione = methylglyoxal + glutathione [RHEA:19069]
Step 2 of 2: hydroxyacylglutathione hydrolase (EC 3.1.2.6). Genes: gloB (Swoo_2611, B1KHK3)
  an S-(2-hydroxyacyl)glutathione + H2O = a 2-hydroxy carboxylate + glutathione + H(+) [RHEA:21864]
